# Muricauda ruestringensis DSM 13258

Carbohydrate-active enzymes of this genome, by CAZy family (locus or protein name [GenBank protein]).
Taxonomy ID: 886377
Lineage: cellular organisms; Bacteria; FCB group; Bacteroidetes/Chlorobi group; Bacteroidetes; Flavobacteriia; Flavobacteriales; Flavobacteriaceae; Muricauda; Muricauda ruestringensis
Glycoside Hydrolases (GH) in 32 proteins; GlycosylTransferases (GT) in 34 proteins; Polysaccharide Lyases (PL) in 1 proteins; Carbohydrate Esterases (CE) in 3 proteins; Carbohydrate-Binding Modules (CBM) in 8 proteins

GH2
  Murru_0569 [AEM69620.1]
GH3
  Murru_0238 [AEM69294.1]
  Murru_2270 [AEM71308.1]
  Murru_2304 [AEM71342.1]
  Murru_2802 [AEM71826.1]
GH13
  Murru_0039 [AEM69097.1]
  Murru_0950 [AEM69997.1]
GH15
  Murru_0104 [AEM69161.1]
GH16
  Murru_0833 [AEM69880.1]
GH20
  Murru_0331 [AEM69387.1]
  Murru_0547 [AEM69598.1]
GH23
  Murru_0066 [AEM69124.1]
GH23+CBM50+CBM50
  Murru_1345 [AEM70387.1]
GH29
  Murru_0070 [AEM69128.1]
  Murru_0543 [AEM69594.1]
GH31
  Murru_2398 [AEM71436.1]
GH32
  Murru_0913 [AEM69960.1]
GH33
  Murru_0548 [AEM69599.1]
GH43
  Murru_0043 [AEM69101.1]
  Murru_0603 [AEM69653.1]
GH51
  Murru_0601 [AEM69651.1]
GH65
  Murru_0400 [AEM69454.1]
GH73+CBM50
  Murru_0801 [AEM69850.1]
GH109
  Murru_2107 [AEM71146.1]
GH113
  Murru_0919 [AEM69966.1]
GH127
  Murru_0600 [AEM69650.1]
GH130
  Murru_1532 [AEM70573.1]
GH144
  Murru_2799 [AEM71823.1]
  Murru_2800 [AEM71824.1]
GH146
  Murru_0606 [AEM69656.1]
GHnc
  Murru_0572 [AEM69623.1]
GT2
  Murru_0087 [AEM69144.1]
  Murru_0323 [AEM69379.1]
  Murru_0338 [AEM69394.1]
  Murru_0339 [AEM69395.1]
  Murru_0721 [AEM69771.1]
  Murru_0922 [AEM69969.1]
  Murru_0923 [AEM69970.1]
  Murru_0994 [AEM70041.1]
  Murru_1369 [AEM70410.1]
  Murru_2900 [AEM71924.1]
  Murru_3040 [AEM72061.1]
  Murru_3226 [AEM72245.1]
  Murru_3457 [AEM72469.1]
GT4
  Murru_0499 [AEM69553.1]
  Murru_1371 [AEM70412.1]
  Murru_2305 [AEM71343.1]
  Murru_2314 [AEM71352.1]
  Murru_2317 [AEM71355.1]
  Murru_2320 [AEM71358.1]
  Murru_2324 [AEM71362.1]
  Murru_3020 [AEM72041.1]
  Murru_3141 [AEM72162.1]
GT5
  Murru_0650 [AEM69700.1]
  Murru_1076 (fragment) [AEM70120.1]
GT9
  Murru_1378 [AEM70419.1]
GT14
  Murru_2328 [AEM71366.1]
GT19
  Murru_0876 [AEM69923.1]
GT20
  Murru_0105 [AEM69162.1]
GT28
  Murru_2015 [AEM71054.1]
GT30
  Murru_1796 [AEM70836.1]
GT51
  Murru_0819 [AEM69868.1]
  Murru_1425 [AEM70466.1]
GT83
  Murru_0325 [AEM69381.1]
GTnc
  Murru_0995 [AEM70042.1]
PL1
  Murru_2322 [AEM71360.1]
CE1
  Murru_1289 [AEM70332.1]
CE11
  Murru_3104 [AEM72125.1]
CE14
  Murru_2963 [AEM71985.1]
CBM48+GH13
  Murru_2397 [AEM71435.1]
CBM50+CBM50+CBM50+CBM50+CBM50
  Murru_2353 [AEM71391.1]
CBM50
  Murru_2412 [AEM71450.1]
CBM57
  Murru_2309 [AEM71347.1]
  Murru_2332 [AEM71370.1]
CBM57+CBM57
  Murru_2329 [AEM71367.1]